9541 (GEMsforTrophicLevels): Glycosylphosphatidylinositol (GPI)-anchor biosynthesis
Organism: Macaca fascicularis
31 reactions and 27 genes.

reaction | equation | compartment | EC | gene rule | PMID
HMR_8378 | dolichyl-phosphate + H+ + O-D-mannosylprotein <-> [protein]-L-serine + dolichyl-phosphate-D-mannose | cytosol | 2.4.1.109 | POMT1 or POMT2 | -
HMR_8379 | PI pool + UDP-N-acetylglucosamine -> H+ + N-acetyl-D-glucosaminylphosphatidylinositol + UDP | cytosol | 2.4.1.198 | (PIGC and PIGH and PIGQ and PIGA) or PYURF or HERC3 or PIGP | -
HMR_8380 | H2O + N-acetyl-D-glucosaminylphosphatidylinositol -> 6-(alpha-D-glucosaminyl)-1-phosphatidyl-1D-myo-inositol + acetate | cytosol | 3.5.1.89 | PIGL | -
HMR_8381 | 6-(alpha-D-glucosaminyl)-1-phosphatidyl-1D-myo-inositol + palmitoyl-CoA -> CoA + glucosaminyl-acylphosphatidylinositol | cytosol | 2.3.-.- | PIGW | -
HMR_7185 | PI pool + UDP-N-acetylglucosamine -> H+ + N-acetyl-D-glucosaminylphosphatidylinositol + UDP | endoplasmic reticulum | 2.4.1.198 | (PIGC and PIGH and PIGQ and PIGA) or PYURF or HERC3 or PIGP | -
HMR_7186 | H2O + N-acetyl-D-glucosaminylphosphatidylinositol -> 6-(alpha-D-glucosaminyl)-1-phosphatidyl-1D-myo-inositol + acetate | endoplasmic reticulum | 3.5.1.89 | PIGL | -
HMR_7188 | 6-(alpha-D-glucosaminyl)-1-phosphatidyl-1D-myo-inositol + H2O -> 6-(alpha-D-glucosaminyl)-1D-myo-inositol + 2 H+ + phosphatidate-LD-PI pool | endoplasmic reticulum | 3.1.4.50 | GPLD1 | -
HMR_7187 | 6-(alpha-D-glucosaminyl)-1-phosphatidyl-1D-myo-inositol + palmitoyl-CoA -> CoA + glucosaminyl-acylphosphatidylinositol | endoplasmic reticulum | 2.3.-.- | PIGW | -
HMR_8383 | dolichyl-phosphate-D-mannose + glucosaminyl-acylphosphatidylinositol -> dolichyl-phosphate + H+ + mgacpail heparan sulfate | endoplasmic reticulum | 2.4.1.- | PIGX and PIGM | -
HMR_8384 | dolichyl-phosphate-D-mannose + mgacpail heparan sulfate -> dolichyl-phosphate + H+ + m2gacpail heparan sulfate | endoplasmic reticulum | 2.4.1.- | PIGV | -
HMR_8385 | dolichyl-phosphate-D-mannose + m2gacpail heparan sulfate -> dolichyl-phosphate + H+ + m3gacpail heparan sulfate | endoplasmic reticulum | 2.4.1.- | PIGB | -
HMR_8393 | m3gacpail heparan sulfate + PE-LD pool -> 1,2-diacylglycerol-LD-PE pool + em3gacpail heparan sulfate | endoplasmic reticulum | - | PIGO or PIGG or PIGF | -
HMR 8395 | em3gacpail heparan sulfate + PE-LD pool -> 1,2-diacylglycerol-LD-PE pool + emem2gacpail heparan sulfate | endoplasmic reticulum | - | PIGG or PIGF | -
HMR 8399 | emem2gacpail heparan sulfate + PE-LD pool -> 1,2-diacylglycerol-LD-PE pool + gpi heparan sulfate | endoplasmic reticulum | 2.7.-.- | PIGN | -
HMR_8404 | glycophosphatidylinositol-(GPI)-anchored-protein-precursor + gpi heparan sulfate -> gpi_prot heparan sulfate + gpi_sig | endoplasmic reticulum | - | GPAA1 and PIGK and PIGU and PIGT and PIGS | -
HMR_8405 | gpi_prot heparan sulfate + H2O -> dgpi_prot heparan sulfate + H+ + palmitate | endoplasmic reticulum | 3.1.-.- | PGAP1 | -
HMR 8397 | em3gacpail heparan sulfate + PE-LD pool -> 1,2-diacylglycerol-LD-PE pool + em2emgacpail heparan sulfate | endoplasmic reticulum | 2.7.-.- | PIGN | -
HMR_8390 | dolichyl-phosphate-D-mannose + em2emgacpail heparan sulfate -> dolichyl-phosphate + H+ + mem2emgacpail heparan sulfate | endoplasmic reticulum | 2.4.1.- | PIGZ | -
HMR_8407 | glycophosphatidylinositol-(GPI)-anchored-protein-precursor + mem2emgacpail heparan sulfate -> gpi_sig + mem2emgacpail_prot heparan sulfate | endoplasmic reticulum | - | GPAA1 and PIGK and PIGU and PIGT and PIGS | -
HMR_8398 | em2emgacpail heparan sulfate + PE-LD pool -> 1,2-diacylglycerol-LD-PE pool + gpi heparan sulfate | endoplasmic reticulum | - | PIGG or PIGF | -
HMR_8402 | em2emgacpail heparan sulfate + glycophosphatidylinositol-(GPI)-anchored-protein-precursor -> em2emgacpail_prot heparan sulfate + gpi_sig | endoplasmic reticulum | - | GPAA1 and PIGK and PIGU and PIGT and PIGS | -
HMR_8403 | em2emgacpail_prot heparan sulfate + H2O -> dem2emgacpail_prot heparan sulfate + H+ + palmitate | endoplasmic reticulum | 3.1.-.- | PGAP1 | -
HMR_8394 | m3gacpail heparan sulfate + PE-LD pool -> 1,2-diacylglycerol-LD-PE pool + m2emgacpail heparan sulfate | endoplasmic reticulum | 2.7.-.- | PIGN | -
HMR_8389 | dolichyl-phosphate-D-mannose + m2emgacpail heparan sulfate -> dolichyl-phosphate + H+ + m3emgacpail heparan sulfate | endoplasmic reticulum | 2.4.1.- | PIGZ | -
HMR_8401 | m3emgacpail heparan sulfate + PE-LD pool -> 1,2-diacylglycerol-LD-PE pool + mem2emgacpail heparan sulfate | endoplasmic reticulum | - | PIGO or PIGG or PIGF | -
HMR_8396 | m2emgacpail heparan sulfate + PE-LD pool -> 1,2-diacylglycerol-LD-PE pool + em2emgacpail heparan sulfate | endoplasmic reticulum | - | PIGO or PIGG or PIGF | -
HMR_8406 | glycophosphatidylinositol-(GPI)-anchored-protein-precursor + m3gacpail heparan sulfate -> gpi_sig + m3gacpail_prot heparan sulfate | endoplasmic reticulum | - | GPAA1 and PIGK and PIGU and PIGT and PIGS | -
HMR_8392 | m2gacpail heparan sulfate + PE-LD pool -> 1,2-diacylglycerol-LD-PE pool + memgacpail heparan sulfate | endoplasmic reticulum | 2.7.-.- | PIGN | -
HMR_8388 | dolichyl-phosphate-D-mannose + memgacpail heparan sulfate -> dolichyl-phosphate + H+ + m2emgacpail heparan sulfate | endoplasmic reticulum | 2.4.1.- | PIGB | -
HMR_8391 | mgacpail heparan sulfate + PE-LD pool -> 1,2-diacylglycerol-LD-PE pool + emgacpail heparan sulfate | endoplasmic reticulum | 2.7.-.- | PIGN | -
HMR_8387 | dolichyl-phosphate-D-mannose + emgacpail heparan sulfate -> dolichyl-phosphate + H+ + memgacpail heparan sulfate | endoplasmic reticulum | 2.4.1.- | PIGV | -